# Base excision repair - Arsenophonus endosymbiont of Aphis craccivora
KEGG pathway aed03410
Organism: Arsenophonus endosymbiont of Aphis craccivora (Prokaryotes > Bacteria > Enterobacteria > Arsenophonus)
Derived from the reference map by orthology, which does not show that the pathway is active here.
Class: Genetic Information Processing > Replication and repair

Base excision repair (BER) is the predominant DNA damage repair pathway for the processing of small base lesions, derived from oxidation and alkylation damages. BER is normally defined as DNA repair initiated by lesion-specific DNA glycosylases and completed by either of the two sub-pathways: short-patch BER where only one nucleotide is replaced and long-patch BER where 2-13 nucleotides are replaced. Each sub-pathway of BER relies on the formation of protein complexes that assemble at the site of the DNA lesion and facilitate repair in a coordinated fashion. This process of complex formation appears to provide an increase in specificity and efficiency to the BER pathway, thereby facilitating the maintenance of genome integrity by preventing the accumulation of highly toxic repair intermediates.

## Genes
- E3U36_07735: endonuclease III [K10773; EC 3.2.2.-, 4.2.99.18]
- E3U36_00815: uracil-DNA glycosylase [K03648; EC 3.2.2.27]
- mutY (E3U36_01305): A/G-specific adenine glycosylase [K03575; EC 3.2.2.31]
- mutM (E3U36_04410): bifunctional DNA-formamidopyrimidine glycosylase/DNA-(apurinic or apyrimidinic site) lyase [K10563; EC 3.2.2.23, 4.2.99.18]
- E3U36_04345: DNA-3-methyladenine glycosylase 2 [K01247; EC 3.2.2.21]
- xthA (E3U36_10805): exodeoxyribonuclease III [K01142; EC 3.1.11.2]
- E3U36_00640: deoxyribonuclease IV [K01151; EC 3.1.21.2]
- polA (E3U36_01285): DNA polymerase I [K02335; EC 2.7.7.7]
- recJ (E3U36_06060): single-stranded-DNA-specific exonuclease RecJ [K07462; EC 3.1.-.-]
- ligA (E3U36_02910): NAD-dependent DNA ligase LigA [K01972; EC 6.5.1.2]
